L-homocysteine biosynthesis in Acinetobacter puyangensis

Class: Amino-acid biosynthesis. Proteins placed by automatic annotation (unreviewed entries).

Sub-pathway: L-homocysteine from S-adenosyl-L-homocysteine
Step 1 of 1: adenosylhomocysteinase (EC 3.13.2.1). Genes: ahcY (SAMN05421731_101879, A0A240E7G0)
  S-adenosyl-L-homocysteine + H2O = L-homocysteine + adenosine [RHEA:21708]
